Methylamine degradation in Actinomadura meyerae

Class: One-carbon metabolism. Proteins placed by automatic annotation (unreviewed entries).

Other members. Genes: SAMN05443665_100748 (A0A239G6A6)
